Photosystem I in Ferrovibrio terrae K5

Genome GCF_007197755.1 (Alphaproteobacteria); 1 of 17 orthologous groups present.

- Ycf37, Photosystem I assembly protein Ycf37, contains TPR repeats (COG5714): FNB15_RS06790 (WP_144067978.1, 729 aa), FNB15_RS20730 (WP_144258535.1, 184 aa)
Not found in this genome: PsaA (COG5701), PsaB (COG5702), PsaC (COG5703), PsaD (COG5704), PsaE (COG5705), PsaF (COG5706), PsaI (COG5707), PsaJ (COG5708), PsaK (COG5709), PsaL (COG5710), PsaM (COG5711), Ycf4 (COG5712), Ycf3 (COG5713), Ycf33 (COG5715), LHCA5 (COG5743), PsaX (COG5745)
